Pentose and glucuronate interconversions - Dolichospermum flos-aquae
KEGG pathway dfs00040
Organism: Dolichospermum flos-aquae (Prokaryotes > Bacteria > Cyanobacteriota > Dolichospermum)
The steps and any description are KEGG's general ones. This genome's genes are matched to them by orthology.
Class: Metabolism > Carbohydrate metabolism

## Reactions
* UDP-glucose <=> UDP-glucuronate. UDP-glucose + H2O + 2 NAD+ <=> UDP-glucuronate + 2 NADH + 2 H+ (R00286, EC 1.1.1.22). Catalysed by UDPglucose 6-dehydrogenase: HGD76_16020.
* Xylitol <=> D-Xylulose. Xylitol + NAD+ <=> D-Xylulose + NADH + H+ (R01896, EC 1.1.1.14). Catalysed by L-iditol 2-dehydrogenase: HGD76_04225, HGD76_19260.
* D-Glucose 1-phosphate => UDP-glucose. UTP + D-Glucose 1-phosphate <=> Diphosphate + UDP-glucose (R00289, EC 2.7.7.9). Catalysed by UTP---glucose-1-phosphate uridylyltransferase: HGD76_16895.
* D-Ribulose 5-phosphate <=> D-Xylulose 5-phosphate (R01529, EC 5.1.3.1). Catalysed by ribulose-phosphate 3-epimerase: HGD76_04075.
* D-Ribulose <=> D-Ribulose 5-phosphate. ATP + D-Ribulose <=> ADP + D-Ribulose 5-phosphate (R01526, EC 2.7.1.47). Catalysed by D-ribulokinase: HGD76_23265.

## Compounds on the reference map, across all species
Pyruvate; 2-Oxoglutarate; UDP-glucose; D-Glucose 1-phosphate; Glycerone phosphate; Glycerol; UDP-glucuronate; D-Xylose; D-Glucuronate; D-Ribulose 5-phosphate; 2-Dehydro-3-deoxy-D-gluconate; D-Arabinose; D-Xylulose 5-phosphate; L-Arabinose; Glycolaldehyde; D-Ribulose; D-Xylulose; L-Xylulose; D-Galacturonate; Xylitol; 2,5-Dioxopentanoate; Pectate; Ribitol; D-Lyxose; D-Xylonate; L-Ribulose; D-Mannonate; L-Arabitol; D-Tagaturonate; 3-Dehydro-L-gulonate; Pectin; CDP-ribitol; L-Gulonate; D-Altronate; D-Fructuronate; D-Ribitol 5-phosphate; L-Ribulose 5-phosphate; L-Lyxose; D-Arabitol; D-Xylonolactone; Digalacturonate; L-Glyceraldehyde; D-Xylono-1,4-lactone; beta-D-Glucuronoside; L-Xylulose 5-phosphate; 2-Dehydro-3-deoxy-D-xylonate; 5-Dehydro-4-deoxy-D-glucuronate; (4S)-4,6-Dihydroxy-2,5-dioxohexanoate; (4R,5S)-4,5,6-Trihydroxy-2,3-dioxohexanoate; D-Glucuronate 1-phosphate; L-Xylonate; L-Lyxonate; 4-(4-Deoxy-alpha-D-gluc-4-enuronosyl)-D-galacturonate; L-Xylulose 1-phosphate; 3-Dehydro-L-gulonate 6-phosphate; L-Galactonate; 2-Dehydro-3-deoxy-L-galactonate; D-Ribulose 1-phosphate; 4-Deoxy-L-threo-hex-4-enopyranuronate

## Related pathways
* Glycolysis / Gluconeogenesis; Citrate cycle (TCA cycle); Pentose phosphate pathway; Galactose metabolism; Ascorbate and aldarate metabolism; Starch and sucrose metabolism; Amino sugar and nucleotide sugar metabolism; Glycerolipid metabolism; Inositol phosphate metabolism; Riboflavin metabolism
